CTP biosynthesis via de novo pathway in Olivibacter domesticus

Class: Pyrimidine metabolism. Proteins placed by automatic annotation (unreviewed entries).

Sub-pathway: UDP from UMP (UMPK route)
Step 1 of 1: UMP kinase (EC 2.7.4.22). Genes: pyrH (SAMN05661044_03642, A0A1H7TQT3)
  UMP + ATP = UDP + ADP [RHEA:24400]

Sub-pathway: CTP from UDP
Step 2 of 2: CTP synthase (glutamine hydrolyzing) (EC 6.3.4.2). Genes: pyrG (SAMN05661044_00738, A0A1H7IKB2)
  UTP + L-glutamine + ATP + H2O = CTP + L-glutamate + ADP + phosphate + 2 H(+) [RHEA:26426]
  UTP + NH4(+) + ATP = CTP + ADP + phosphate + 2 H(+) [RHEA:16597]
  L-glutamine + H2O = L-glutamate + NH4(+) [RHEA:15889]
